# Protein modification > tyrosine sulfation > tyrosyl protein sulfotransferase

Organism: Physcomitrium patens
Source: MapMan bin assignment (PLAZA 5.0)

Genes assigned to this bin (1):
- LOC112293313 (protein-tyrosine sulfotransferase)

Identifier: 18.6.1
Parent bin: Protein modification > tyrosine sulfation
